Pathway: Ubiquinone and other terpenoid-quinone biosynthesis - Acinetobacter chinensis
KEGG pathway achi00130
Organism: Acinetobacter chinensis (Prokaryotes > Bacteria > other Gammaproteobacteria > Acinetobacter)
Genes are placed on KEGG's reference pathway by orthology. The organism may not use every step.
Class: Metabolism > Metabolism of cofactors and vitamins

Ubiquinone (UQ), also called coenzyme Q, and plastoquinone (PQ) are electron carriers in oxidative phosphorylation and photosynthesis, respectively. The quinoid nucleus of ubiquinone is derived from the shikimate pathway; 4-hydroxybenzoate is directly formed from chorismate in bacteria, while it can be formed from either chorismate or tyrosine in yeast. The following biosynthesis of terpenoid moiety involves reactions of prenylation, decarboxylation, and three hydroxylations alternating with three methylations. The order of these reactions are somewhat different between bacteria and yeast. Phylloquinone (vitamin K1), menaquinone (vitamin K2), and tocopherol (vitamin E) are fat-soluble vitamins. Phylloquinone is a compound present in all photosynthetic plants serving as a cofactor for photosystem I-mediated electron transport. Menaquinone is an obligatory component of the electron-transfer pathway in bacteria.

## Ubiquinone biosynthesis, prokaryotes, chorismate (+ polyprenyl-PP) => ubiquinol (module M00117, partly present)
(1) Chorismate <=> 4-Hydroxybenzoate. 4-Hydroxybenzoate + Pyruvate <=> Chorismate (R01302, EC 4.1.3.40). Catalysed by chorismate lyase: CDG60_12915.
(2) 4-Hydroxybenzoate + all-trans-Polyprenyl diphosphate => 4-Hydroxy-3-polyprenylbenzoate. all-trans-Polyprenyl diphosphate + 4-Hydroxybenzoate <=> 4-Hydroxy-3-polyprenylbenzoate + Diphosphate (R05000, EC 2.5.1.39). Catalysed by 4-hydroxybenzoate polyprenyltransferase: CDG60_12910.
(3) 4-Hydroxy-3-polyprenylbenzoate => 2-Polyprenylphenol. Reaction R04985. No gene is listed for this step.
(4) 2-Polyprenylphenol => 2-Polyprenyl-6-hydroxyphenol. 2-Polyprenylphenol + NADPH + H+ + Oxygen <=> 2-Polyprenyl-6-hydroxyphenol + NADP+ + H2O (R08768, EC 1.14.13.240). Catalysed by 2-polyprenylphenol 6-hydroxylase: CDG60_06005.
(5) 2-Polyprenyl-6-hydroxyphenol => 2-Polyprenyl-6-methoxyphenol. 2-Polyprenyl-6-hydroxyphenol + S-Adenosyl-L-methionine <=> 2-Polyprenyl-6-methoxyphenol + S-Adenosyl-L-homocysteine (R08769, EC 2.1.1.222). Catalysed by 2-polyprenyl-6-hydroxyphenyl methylase / 3-demethylubiquinone-9 3-methyltransferase: ubiG (CDG60_00990).
(6) 2-Polyprenyl-6-methoxyphenol => 2-Methoxy-6-all-trans-polyprenyl-1,4-benzoquinol. 2-Polyprenyl-6-methoxyphenol + Oxygen <=> 2-Methoxy-6-all-trans-polyprenyl-1,4-benzoquinol + H2O (R12658, EC 1.14.13.-). Catalysed by 2-octaprenyl-6-methoxyphenol hydroxylase: CDG60_06000.
(7) 2-Methoxy-6-all-trans-polyprenyl-1,4-benzoquinol => 5-Methoxy-2-methyl-3-(all-trans-polyprenyl)benzene-1,4-diol. S-Adenosyl-L-methionine + 2-Methoxy-6-all-trans-polyprenyl-1,4-benzoquinol <=> S-Adenosyl-L-homocysteine + 5-Methoxy-2-methyl-3-(all-trans-polyprenyl)benzene-1,4-diol (R09737, EC 2.1.1.201). Catalysed by demethylmenaquinone methyltransferase / 2-methoxy-6-polyprenyl-1,4-benzoquinol methylase: ubiE (CDG60_02630).
(8) 5-Methoxy-2-methyl-3-(all-trans-polyprenyl)benzene-1,4-diol => 3-Demethylubiquinol. 5-Methoxy-2-methyl-3-(all-trans-polyprenyl)benzene-1,4-diol + Reduced acceptor + Oxygen <=> 3-Demethylubiquinol + Acceptor + H2O (R12067, EC 1.14.99.60). Catalysed by 3-demethoxyubiquinol 3-hydroxylase: coq7 (CDG60_07475).
(9) 3-Demethylubiquinol => Ubiquinol. S-Adenosyl-L-methionine + 3-Demethylubiquinol <=> S-Adenosyl-L-homocysteine + Ubiquinol (R12657, EC 2.1.1.64). Catalysed by 2-polyprenyl-6-hydroxyphenyl methylase / 3-demethylubiquinone-9 3-methyltransferase: ubiG.

## Further reactions
* Chorismate <=> Isochorismate (R01717, EC 5.4.4.2). Catalysed by isochorismate synthase: CDG60_13095.
* Demethylmenaquinol => Menaquinol. Demethylmenaquinol + S-Adenosyl-L-methionine <=> Menaquinol + S-Adenosyl-L-homocysteine (R09736, EC 2.1.1.163). Catalysed by demethylmenaquinone methyltransferase / 2-methoxy-6-polyprenyl-1,4-benzoquinol methylase: ubiE.
* Phylloquinone => Phylloquinol. Phylloquinone + NADH + H+ <=> Phylloquinol + NAD+ (R03816, EC 1.6.5.2). Catalysed by NAD(P)H dehydrogenase (quinone): CDG60_02420; NAD(P)H dehydrogenase (quinone): CDG60_03370, CDG60_05480.
* Links 2-Polyprenyl-3-methyl-6-methoxy-1,4-benzoquinone and 2-Polyprenyl-3-methyl-5-hydroxy-6-methoxy-1,4-benzoquinone. 2-Polyprenyl-3-methyl-6-methoxy-1,4-benzoquinone + Reduced acceptor + Oxygen <=> 2-Polyprenyl-3-methyl-5-hydroxy-6-methoxy-1,4-benzoquinone + Acceptor + H2O (R08775, EC 1.14.13.-). Catalysed by 3-demethoxyubiquinol 3-hydroxylase: coq7.
* Menaquinone => Menaquinol. Menaquinone + H+ + NADH <=> Menaquinol + NAD+ (R02964, EC 1.6.5.2). Catalysed by NAD(P)H dehydrogenase (quinone): CDG60_02420; NAD(P)H dehydrogenase (quinone): CDG60_03370, CDG60_05480.
* 2-Polyprenyl-6-methoxyphenol + Oxygen <=> 2-Polyprenyl-6-methoxy-1,4-benzoquinone + H2O (R08773, EC 1.14.13.-). Catalysed by 2-octaprenyl-6-methoxyphenol hydroxylase: CDG60_06000.
* 2-Polyprenyl-6-methoxy-1,4-benzoquinone + S-Adenosyl-L-methionine <=> 2-Polyprenyl-3-methyl-6-methoxy-1,4-benzoquinone + S-Adenosyl-L-homocysteine (R08774). Catalysed by demethylmenaquinone methyltransferase / 2-methoxy-6-polyprenyl-1,4-benzoquinol methylase: ubiE.
